Butanoate metabolism in Prevotella sp. 109 & CAG:255 (metagenomic species pangenome msp_0067)
Subsystem of Gut microbiome atlas model msp_0067, a genome-scale metabolic model of Prevotella sp. 109 & CAG:255 (metagenomic species pangenome msp_0067). It holds 11 reactions.
The model file names no subsystems; reactions are grouped by the subsystem or pathway that their identifiers have in BiGG, VMH, KEGG or MetaCyc, so a group may be only a fragment of its pathway.

- Phosphate + H+ + Butyryl-CoA <-> CoA + Butanoylphosphate in the cytosol. Butanoyl-CoA:orthophosphate butanoyltransferase (EC 2.3.1.19), no gene assigned.
- ADP + Butanoylphosphate -> ATP + H+ + Butyrate in the cytosol. ATP:butyrate 1-phosphotransferase (EC 2.7.2.7), no gene assigned.
- NADH + H+ + 4-Oxobutanoate -> NAD + 4-Hydroxybutanoate in the cytosol. 4-Hydroxybutanoate:NAD+ oxidoreductase (EC 1.1.1.61), no gene assigned.
- Acetyl-CoA + 4-Hydroxybutanoate <-> Acetate + 4-Hydroxybutyryl-CoA in the cytosol. acetyl-CoA: 4-hydroxybutanoate CoA transferase (EC 2.8.3.-), no gene assigned.
- Acetate + Butyryl-CoA -> Acetyl-CoA + Butyrate in the cytosol. Butanoyl-CoA:acetate CoA-transferase (EC 2.8.3.8), no gene assigned.
- 4-Hydroxybutyryl-CoA <-> H2O + 3-Butenoyl-CoA in the cytosol. 4-hydroxybutyryl-CoA dehydratase (EC 4.2.1.120), no gene assigned.
- 3-Butenoyl-CoA <-> Crotonyl-CoA in the cytosol. Vinylacetyl-CoA delta3-delta2-isomerase (EC 5.3.3.3), no gene assigned.
- NADH + H+ + DTYL -> NAD + ACTN in the cytosol. Acetoin:NAD+ oxidoreductase (EC 1.1.1.5, 1.1.1.4), no gene assigned.
- NADH + H+ + ACTN -> NAD + (S,S)-2,3-Butanediol in the cytosol. (S,S)-Butane-2,3-diol:NAD+ oxidoreductase (EC 1.1.1.76), no gene assigned.
- NAD + BDOH <-> NADH + H+ + ACTN in the cytosol. (R,R)-Butane-2,3-diol:NAD+ oxidoreductase (EC 1.1.1.4), no gene assigned.
- H2O + NAD + 3-Butyn-1-al -> NADH + 2 H+ + 3-Butynoate in the cytosol. 3-Butyn-1-al:NAD+ oxidoreductase (EC 1.2.1.3), no gene assigned.